nitrate reduction II (assimilatory)

Organism: Zea mays Ki11
Source: MaizeGDB_E2P2_Ki11 E2P2 pathway table (computationally predicted pathway/genome database)

Identifier: PWY-381
Synonyms: nitrate assimilation
Pathway class: Nitrate Reduction
Evidence in the reference record: computational

Summary (from the reference record of this pathway):
In plants, nitrate is an important source of nitrogen. Nitrate assimilation begins with the uptake of nitrate from the soil by the root. Root epidermal and cortical cells are the first to actively transport nitrate into their cytosols. Nitrate then crosses the endodermis of the root and is released into the xylem. After long distance transport up the xylem, nitrate is again actively transported into the cells of the leaf. Once in the cell, nitrate can be stored in the vacuole (due to toxicity) or reduced to nitrite by the enzyme nitrate reductase (NR). Nitrite is transported into the chloroplast, where it is reduced to ammonia by nitrite reductase (NiR). The final step of the pathway is the incorporation of ammonia into glutamine by glutamine synthetase.

Reaction steps:
1. H+ + nitrate + NADH => nitrite + H2O + NAD+ (EC 1.7.1.1; NITRATE-REDUCTASE-NADH-RXN)
   enzyme: nitrate reductase (NADH), encoded by Zm00030ab037650, Zm00030ab176550, Zm00030ab247230, Zm00030ab247240
2. nitrite + 6 reduced ferredoxin [iron-sulfur] cluster + 8 H+ => ammonium + 2 H2O + 6 oxidized ferredoxin [iron-sulfur] cluster (EC 1.7.7.1; FERREDOXIN--NITRITE-REDUCTASE-RXN)
   enzyme: ferredoxin--nitrite reductase, encoded by Zm00030ab188040, Zm00030ab194030, Zm00030ab194610, Zm00030ab257530
3. ammonium + L-glutamate + ATP => H+ + L-glutamine + ADP + phosphate (EC 6.3.1.2; GLUTAMINESYN-RXN)
   enzyme: glutamine synthetase, encoded by Zm00030ab009500, Zm00030ab046790, Zm00030ab055250, Zm00030ab178610, Zm00030ab191290, Zm00030ab255590, Zm00030ab402510, Zm00030ab436720

Genes (16): Zm00030ab037650, Zm00030ab176550, Zm00030ab247230, Zm00030ab247240, Zm00030ab188040, Zm00030ab194030, Zm00030ab194610, Zm00030ab257530, Zm00030ab009500, Zm00030ab046790, Zm00030ab055250, Zm00030ab178610, Zm00030ab191290, Zm00030ab255590, Zm00030ab402510, Zm00030ab436720
